MapMan bin: Secondary metabolism > terpenoids > carotenoid biosynthesis > apocarotenoids > class-CCD1 carotenoid cleavage dioxygenase
Species: Lotus japonicus
Database: MapMan bin assignment (PLAZA 5.0)
Identifier: 9.1.6.3.1
Parent bin: Secondary metabolism > terpenoids > carotenoid biosynthesis > apocarotenoids

Genes assigned to this bin (1):
- Lj3g0009657
